Lysine degradation - Petromyzon marinus (sea lamprey)
KEGG pathway pmrn00310
Organism: Petromyzon marinus (sea lamprey) (Eukaryotes > Animals > other Vertebrates > Jawless fishes)
Genes are placed on KEGG's reference pathway by orthology. The organism may not use every step.
Class: Metabolism > Amino acid metabolism

Lysine degradation, lysine => saccharopine => acetoacetyl-CoA (module M00032, complete in this genome)
(1) L-Lysine => N6-(L-1,3-Dicarboxypropyl)-L-lysine. N6-(L-1,3-Dicarboxypropyl)-L-lysine + NADP+ + H2O <=> L-Lysine + 2-Oxoglutarate + NADPH + H+ (R00716, EC 1.5.1.8). Catalysed by alpha-aminoadipic semialdehyde synthase: AASS (116942293), 116942294.
(2) N6-(L-1,3-Dicarboxypropyl)-L-lysine <=> L-2-Aminoadipate 6-semialdehyde. N6-(L-1,3-Dicarboxypropyl)-L-lysine + NAD+ + H2O <=> L-Glutamate + L-2-Aminoadipate 6-semialdehyde + NADH + H+ (R02313, EC 1.5.1.9). Catalysed by alpha-aminoadipic semialdehyde synthase: AASS, 116942294.
(3) L-2-Aminoadipate 6-semialdehyde => L-2-Aminoadipate. L-2-Aminoadipate 6-semialdehyde + NAD+ + H2O <=> L-2-Aminoadipate + NADH + H+ (R03102, EC 1.2.1.31). Catalysed by aldehyde dehydrogenase family 7 member A1: ALDH7A1 (116941999). Alternatively: L-2-Aminoadipate 6-semialdehyde + NADP+ + H2O <=> L-2-Aminoadipate + NADPH + H+ (R03103, EC 1.2.1.31). Catalysed by aldehyde dehydrogenase family 7 member A1: ALDH7A1.
(4) L-2-Aminoadipate <=> 2-Oxoadipate. L-2-Aminoadipate + 2-Oxoglutarate <=> 2-Oxoadipate + L-Glutamate (R01939, EC 2.6.1.39). Catalysed by kynurenine/2-aminoadipate aminotransferase: AADAT (116954598).
(5) 2-Oxoadipate + Enzyme N6-(lipoyl)lysine => [Dihydrolipoyllysine-residue succinyltransferase] S-glutaryldihydrolipoyllysine. 2-Oxoadipate + Enzyme N6-(lipoyl)lysine <=> [Dihydrolipoyllysine-residue succinyltransferase] S-glutaryldihydrolipoyllysine + CO2 (R01940, EC 1.2.4.-). Catalysed by 2-oxoadipate dehydrogenase E1 component: DHTKD1 (116942487). Alternatively: 2-Oxoadipate + Thiamin diphosphate <=> 4-Carboxy-1-hydroxybutyryl-ThPP + CO2 (R13166, EC 1.2.4.-). Catalysed by 2-oxoadipate dehydrogenase E1 component: DHTKD1. Then: 4-Carboxy-1-hydroxybutyryl-ThPP + Enzyme N6-(lipoyl)lysine <=> [Dihydrolipoyllysine-residue succinyltransferase] S-glutaryldihydrolipoyllysine + Thiamin diphosphate (R13167, EC 1.2.4.-). Catalysed by 2-oxoadipate dehydrogenase E1 component: DHTKD1.
(6) [Dihydrolipoyllysine-residue succinyltransferase] S-glutaryldihydrolipoyllysine => Glutaryl-CoA. Glutaryl-CoA + Enzyme N6-(dihydrolipoyl)lysine <=> CoA + [Dihydrolipoyllysine-residue succinyltransferase] S-glutaryldihydrolipoyllysine (R02571, EC 2.3.1.61). Catalysed by 2-oxoglutarate dehydrogenase E2 component (dihydrolipoamide succinyltransferase): DLST (116953965).
* Alternative to steps 5-6: 2-Oxoadipate => Glutaryl-CoA. 2-Oxoadipate + CoA + NAD+ <=> Glutaryl-CoA + CO2 + NADH + H+ (R01933, EC 1.2.1.-). Catalysed by dihydrolipoyl dehydrogenase: DLD (116947485); 2-oxoglutarate dehydrogenase E2 component (dihydrolipoamide succinyltransferase): DLST; 2-oxoadipate dehydrogenase E1 component: DHTKD1.
(7) New starting compound: Enzyme N6-(dihydrolipoyl)lysine => Enzyme N6-(lipoyl)lysine. Enzyme N6-(dihydrolipoyl)lysine + NAD+ <=> Enzyme N6-(lipoyl)lysine + NADH + H+ (R07618, EC 1.8.1.4). Catalysed by dihydrolipoyl dehydrogenase: DLD.
(8) From the product of step 6: Glutaryl-CoA => Crotonoyl-CoA. Glutaryl-CoA + Electron-transferring flavoprotein <=> Crotonoyl-CoA + Reduced electron-transferring flavoprotein + CO2 (R02488, EC 1.3.8.6). Catalysed by glutaryl-CoA dehydrogenase: GCDH (116951945).
(9) Crotonoyl-CoA => (S)-3-Hydroxybutanoyl-CoA. (S)-3-Hydroxybutanoyl-CoA <=> Crotonoyl-CoA + H2O (R03026, EC 4.2.1.17). Catalysed by enoyl-CoA hydratase: ECHS1 (116947469); enoyl-CoA hydratase / long-chain 3-hydroxyacyl-CoA dehydrogenase: HADHA (116945153).
(10) (S)-3-Hydroxybutanoyl-CoA <=> Acetoacetyl-CoA. (S)-3-Hydroxybutanoyl-CoA + NAD+ <=> Acetoacetyl-CoA + NADH + H+ (R01975, EC 1.1.1.35). Catalysed by 3-hydroxyacyl-CoA dehydrogenase: HADH (116950984).

Further reactions
* Acetoacetyl-CoA => Acetyl-CoA. 2 Acetyl-CoA <=> CoA + Acetoacetyl-CoA (R00238, EC 2.3.1.9). Catalysed by acetyl-CoA C-acetyltransferase: ACAT1 (116942021).
* L-Pipecolate => (S)-2,3,4,5-Tetrahydropyridine-2-carboxylate. L-Pipecolate + Oxygen <=> (S)-2,3,4,5-Tetrahydropyridine-2-carboxylate + Hydrogen peroxide (R02204, EC 1.5.3.7). Catalysed by sarcosine oxidase / L-pipecolate oxidase: PIPOX (116939198).
* Protein lysine => Procollagen 5-hydroxy-L-lysine. Protein lysine + 2-Oxoglutarate + Oxygen <=> Procollagen 5-hydroxy-L-lysine + Succinate + CO2 (R03376, EC 1.14.11.4). Catalysed by procollagen-lysine,2-oxoglutarate 5-dioxygenase 1: 116950548; procollagen-lysine,2-oxoglutarate 5-dioxygenase 2: 116946915; lysyl hydroxylase/galactosyltransferase/glucosyltransferase: 116939825.
* Procollagen 5-hydroxy-L-lysine => 5-(D-Galactosyloxy)-L-lysine-procollagen. UDP-alpha-D-galactose + Procollagen 5-hydroxy-L-lysine <=> UDP + 5-(D-Galactosyloxy)-L-lysine-procollagen (R03380, EC 2.4.1.50). Catalysed by collagen beta-1,O-galactosyltransferase: 116953107, 116947119, 116944981; lysyl hydroxylase/galactosyltransferase/glucosyltransferase: 116939825.
* L-Hydroxylysine => 5-Phosphooxy-L-lysine. GTP + L-Hydroxylysine <=> GDP + 5-Phosphooxy-L-lysine (R03378, EC 2.7.1.81). Catalysed by hydroxylysine kinase: 116956086, 116957684, 116957686, 116957688, 116957689, 116950669, 116950823, HYKK (116950824), 116937932.
* Protein lysine => Protein N6-methyl-L-lysine. Protein lysine + S-Adenosyl-L-methionine <=> Protein N6-methyl-L-lysine + S-Adenosyl-L-homocysteine (R03875, EC 2.1.1.354, 2.1.1.355, 2.1.1.356, 2.1.1.357, 2.1.1.359, 2.1.1.360, 2.1.1.361, 2.1.1.364, 2.1.1.367, 2.1.1.60). Catalysed by [histone H3]-lysine9 N-methyltransferase (ecotropic virus integration site 1 protein): 116950399; [histone H3]-lysine4 N-trimethyltransferase ASH1L: ASH1L (116954923), 116942143; [histone H3]-lysine4 N-trimethyltransferase MLL5: KMT2E (116942478); [histone H3]-lysine9 N-trimethyltransferase SUV39H: SUV39H2 (116942370); [histone H3]-lysine9 N-trimethyltransferase EHMT: 116944821; [histone H3]-lysine36 N-trimethyltransferase: SETD2 (116940988); [histone H3]-lysine36 N-dimethyltransferase NSD2: 116940694, NSD2 (116941181); [histone H3]-lysine4/36 N-trimethyltransferase SMYD: 116947374, SMYD2 (116947389), 116941256, SMYD1 (116958796); [histone H3]-lysine79 N-trimethyltransferase: DOT1L (116943593); [histone H4]-lysine20 N-methyltransferase SETD8: KMT5A (116944662); [histone H3]-lysine27 N-trimethyltransferase EZH2: EZH2 (116941022); [histone H3]-lysine4 N-methyltransferase: SETD7 (116942974); [histone H3]-lysine36 N-dimethyltransferase SETMAR: 116952266; calmodulin-lysine N-methyltransferase: CAMKMT (116947693); [histone H4]-lysine20 N-methyltransferase PRDM6: PRDM6 (116942008); [histone H3]-lysine4 N-trimethyltransferase PRDM7/9: 116956621, 116937520, 116937522, 116937523; [histone H3]-lysine9 N-methyltransferase: 116946935.
* Protein N6-methyl-L-lysine => Protein N6,N6-dimethyl-L-lysine. S-Adenosyl-L-methionine + Protein N6-methyl-L-lysine <=> S-Adenosyl-L-homocysteine + Protein N6,N6-dimethyl-L-lysine (R04866, EC 2.1.1.354, 2.1.1.355, 2.1.1.356, 2.1.1.357, 2.1.1.359, 2.1.1.360, 2.1.1.362, 2.1.1.60). Catalysed by [histone H3]-lysine4 N-trimethyltransferase ASH1L: ASH1L, 116942143; [histone H3]-lysine4 N-trimethyltransferase MLL5: KMT2E; [histone H3]-lysine9 N-trimethyltransferase SUV39H: SUV39H2; [histone H3]-lysine9 N-trimethyltransferase EHMT: 116944821; [histone H3]-lysine36 N-trimethyltransferase: SETD2; [histone H3]-lysine36 N-dimethyltransferase NSD2: 116940694, NSD2; [histone H3]-lysine4/36 N-trimethyltransferase SMYD: 116947374, SMYD2, 116941256, SMYD1; [histone H3]-lysine79 N-trimethyltransferase: DOT1L; [histone H4]-N-methyl-L-lysine20 N-methyltransferase: 116939989, 116945526; [histone H3]-lysine27 N-trimethyltransferase EZH2: EZH2; [histone H3]-lysine36 N-dimethyltransferase SETMAR: 116952266; calmodulin-lysine N-methyltransferase: CAMKMT; [histone H3]-lysine4 N-trimethyltransferase PRDM7/9: 116956621, 116937520, 116937522, 116937523.
* Protein N6,N6-dimethyl-L-lysine => Protein N6,N6,N6-trimethyl-L-lysine. S-Adenosyl-L-methionine + Protein N6,N6-dimethyl-L-lysine <=> S-Adenosyl-L-homocysteine + Protein N6,N6,N6-trimethyl-L-lysine (R04867, EC 2.1.1.354, 2.1.1.355, 2.1.1.356, 2.1.1.359, 2.1.1.360, 2.1.1.366, 2.1.1.60). Catalysed by [histone H3]-lysine4 N-trimethyltransferase ASH1L: ASH1L, 116942143; [histone H3]-lysine4 N-trimethyltransferase MLL5: KMT2E; [histone H3]-lysine9 N-trimethyltransferase SUV39H: SUV39H2; [histone H3]-lysine9 N-trimethyltransferase EHMT: 116944821; [histone H3]-N6,N6-dimethyl-lysine9 N-methyltransferase: SETDB1 (116939538); [histone H3]-lysine36 N-trimethyltransferase: SETD2; [histone H3]-lysine36 N-dimethyltransferase NSD2: 116940694, NSD2; [histone H3]-lysine4/36 N-trimethyltransferase SMYD: 116947374, SMYD2, 116941256, SMYD1; [histone H3]-lysine79 N-trimethyltransferase: DOT1L; [histone H3]-lysine27 N-trimethyltransferase EZH2: EZH2; calmodulin-lysine N-methyltransferase: CAMKMT; [histone H3]-lysine4 N-trimethyltransferase PRDM7/9: 116956621, 116937520, 116937522, 116937523.
* N6,N6,N6-Trimethyl-L-lysine => (3S)-3-Hydroxy-N6,N6,N6-trimethyl-L-lysine. N6,N6,N6-Trimethyl-L-lysine + 2-Oxoglutarate + Oxygen <=> (3S)-3-Hydroxy-N6,N6,N6-trimethyl-L-lysine + Succinate + CO2 (R03451, EC 1.14.11.8). Catalysed by trimethyllysine dioxygenase: TMLHE (116957152).
* 4-Trimethylammoniobutanal => 4-Trimethylammoniobutanoate. 4-Trimethylammoniobutanal + NAD+ + H2O <=> 4-Trimethylammoniobutanoate + NADH + H+ (R03283, EC 1.2.1.3, 1.2.1.47). Catalysed by aldehyde dehydrogenase (NAD+): 116936860, 116958558, 116937977, ALDH16A1 (116944424), 116939079; aldehyde dehydrogenase family 9 member A1: ALDH9A1 (116944976); aldehyde dehydrogenase family 7 member A1: ALDH7A1.

Compounds on the reference map, across all species
Acetyl-CoA; 2-Oxoglutarate; Glycine; Succinate; L-Lysine; Thiamin diphosphate; Butanoyl-CoA; Acetoacetate; 2-Oxoadipate; Acetoacetyl-CoA; L-Pipecolate; 5-Aminopentanoate; N6-(L-1,3-Dicarboxypropyl)-L-lysine; (S)-2,3,4,5-Tetrahydropyridine-2-carboxylate; Carnitine; Glutarate; Glutaryl-CoA; D-Lysine; Crotonoyl-CoA; L-2-Aminoadipate; 5-Aminopentanamide; (R)-2-Hydroxyglutarate; (3S)-3,6-Diaminohexanoate; (S)-3-Hydroxybutanoyl-CoA; 4-Trimethylammoniobutanal; 4-Trimethylammoniobutanoate; (3S,5S)-3,5-Diaminohexanoate; Procollagen 5-hydroxy-L-lysine; (3S)-3-Hydroxy-N6,N6,N6-trimethyl-L-lysine; Cadaverine; Protein lysine; N6-Acetyl-L-lysine; 5-Acetamidopentanoate; (S)-2-Hydroxyglutarate; 6-Amino-2-oxohexanoate; 5-Oxopentanoate; 5-Phosphooxy-L-lysine; (S)-5-Amino-3-oxohexanoic acid; N6,N6,N6-Trimethyl-L-lysine; D-Lysopine; L-2-Aminoadipate 6-semialdehyde; Delta1-Piperideine-2-carboxylate; 5-(D-Galactosyloxy)-L-lysine-procollagen; (2R,5S)-2,5-Diaminohexanoate; L-3-Aminobutyryl-CoA; Protein N6-methyl-L-lysine; Protein N6,N6-dimethyl-L-lysine; Protein N6,N6,N6-trimethyl-L-lysine; 6-Acetamido-2-oxohexanoate; 2-Amino-5-oxohexanoate; [Dihydrolipoyllysine-residue succinyltransferase] S-glutaryldihydrolipoyllysine; 5-Aminopentanal; Enzyme N6-(lipoyl)lysine; Enzyme N6-(dihydrolipoyl)lysine; L-Hydroxylysine; 4-Carboxy-1-hydroxybutyryl-ThPP

Modules complete in this genome
* Lysine degradation, lysine => saccharopine => acetoacetyl-CoA (M00032)

Related pathways
* Citrate cycle (TCA cycle); Lysine biosynthesis; Biotin metabolism
